Coenzyme A biosynthesis in Actinomyces massiliensis F0489

Class: Cofactor biosynthesis. Proteins placed by automatic annotation (unreviewed entries).

Sub-pathway: CoA from (R)-pantothenate
Step 1 of 5: pantothenate kinase (EC 2.7.1.33). Genes: coaA (HMPREF1318_2934, J0MT21)
  (R)-pantothenate + ATP = (R)-4'-phosphopantothenate + ADP + H(+) [RHEA:16373]
Step 3 of 5: phosphopantothenoylcysteine decarboxylase (EC 4.1.1.36); phosphopantothenate--cysteine ligase (CTP) (EC 6.3.2.5). Genes: coaBC (HMPREF1318_2253, J1HIF0)
  N-[(R)-4-phosphopantothenoyl]-L-cysteine + H(+) = (R)-4'-phosphopantetheine + CO2 [RHEA:16793]
  (R)-4'-phosphopantothenate + L-cysteine + CTP = N-[(R)-4-phosphopantothenoyl]-L-cysteine + CMP + diphosphate + H(+) [RHEA:19397]
Step 4 of 5: pantetheine-phosphate adenylyltransferase (EC 2.7.7.3). Genes: coaD (HMPREF1318_0085, J0MYF8)
  (R)-4'-phosphopantetheine + ATP + H(+) = 3'-dephospho-CoA + diphosphate [RHEA:19801]
Step 5 of 5: dephospho-CoA kinase (EC 2.7.1.24). Genes: coaE (HMPREF1318_0876, J0NGV9)
  3'-dephospho-CoA + ATP = ADP + CoA + H(+) [RHEA:18245]
